Organism: Calidris pygmaea. Proteins placed by automatic annotation (unreviewed entries).

Sub-pathway: CTP from cytidine
Step 1 of 3: uridine/cytidine kinase (EC 2.7.1.48). Genes: ENSCPGG00000004933.1 (A0A8C3JK13), ENSCPGG00000008040.1 (A0A8C3JN37), ENSCPGG00000012236.1 (A0A8C3K3J7)
  uridine + ATP = UMP + ADP + H(+) [RHEA:16825]
  cytidine + ATP = CMP + ADP + H(+) [RHEA:24674]
Step 1 of 3: uridine/cytidine kinase (EC 2.7.1.48). Genes: ENSCPGG00000004933.1 (A0A8C3JK03), ENSCPGG00000013130.1 (A0A8C3K7A8)
  cytidine + ATP = CMP + ADP + H(+) [RHEA:24674]
  uridine + ATP = UMP + ADP + H(+) [RHEA:16825]

Pathway: CTP biosynthesis via salvage pathway (pyrimidine metabolism) in Calidris pygmaea.
